One subsystem of EMBL GEMs Mycoplasma meleagridis ATCC 25294, a genome-scale metabolic model of Mycoplasma meleagridis ATCC 25294: 4 reactions and 2 genes.
The model file names no subsystems; reactions are grouped by the subsystem or pathway that their identifiers have in BiGG, VMH, KEGG or MetaCyc, so a group may be only a fragment of its pathway.

1. Acetate kinase, EC 2.7.2.15
   Acetate + ATP <=> Acetyl phosphate + ADP  (cytosol)
   Genes: WP_046097068.1

2. Phosphotransacetylase, EC 2.3.1.8
   Acetyl-CoA + Phosphate <=> Acetyl phosphate + CoA  (cytosol)
   Genes: WP_046097069.1

3. Acetyl-CoA synthetase, EC 6.2.1.1
   Acetate + ATP + CoA => Acetyl-CoA + AMP + Diphosphate  (cytosol)

4. Pyruvate formate lyase, EC 2.3.1.54
   CoA + Pyruvate => Acetyl-CoA + Formate  (cytosol)

Subsystem: Pyruvate metabolism